Organism: Falcunculus frontatus. Proteins placed by automatic annotation (unreviewed entries).

Sub-pathway: (S)-allantoin from urate
Step 1 of 3: factor independent urate hydroxylase (EC 1.7.3.3). Genes: Uox (FALFRO_R06187, A0A7K6LIV8)
  urate + O2 + H2O = 5-hydroxyisourate + H2O2 [RHEA:21368]

Pathway: urate degradation (purine metabolism) in Falcunculus frontatus.
